Thiamine metabolism in Frankia sp. (strain EAN1pec)
Subsystem of Path2Models BMID000000140588, a genome-scale metabolic model of Frankia sp. (strain EAN1pec). It holds 11 reactions and 14 genes.
The model assigns no subsystems; reactions are grouped by the KEGG pathway of their KEGG reaction, so a group may be only a fragment of its pathway. Arrows are two-way because the pipeline did not curate directions.

- H2O + Thiamine ⇌ H(+) + 4-amino-5-hydroxymethyl-2-methylpyrimidine + 5-(2-hydroxyethyl)-4-methylthiazole in the intracellular. Thiamin hydrolase (EC 3.5.99.2), encoded by Franean1_5033.
- 4-amino-5-hydroxymethyl-2-methylpyrimidine ⇌ 5-amino-1-(5-phosphonato-D-ribosyl)imidazol-3-ium in the intracellular. R03472, encoded by Franean1_5609.
- H(+) + ADP + 4-amino-2-methyl-5-phosphonatomethylpyrimidine(2-) ⇌ ATP + 4-amino-5-hydroxymethyl-2-methylpyrimidine in the intracellular. ATP:4-amino-5-hydroxymethyl-2-methylpyrimidine 5-phosphotransferase (EC 2.7.1.49), encoded by Franean1_1127 or MetaCyc_GHPI_1145_MONOMER.
- H(+) + ADP + 4-methyl-5-(2-phosphonatooxyethyl)thiazole(2-) ⇌ ATP + 5-(2-hydroxyethyl)-4-methylthiazole in the intracellular. ATP:4-methyl-5-(2-hydroxyethyl)-thiazole 2-phosphotransferase (EC 2.7.1.50), no gene assigned.
- L-cysteine zwitterion + [Enzyme]-cysteine ⇌ L-alanine zwitterion + [Enzyme]-S-sulfanylcysteine in the intracellular. L-cysteine:[ThiI] sulfurtransferase (EC 2.8.1.7), encoded by Franean1_1079 or Franean1_1800 or Franean1_2089 or Franean1_6868.
- 2-Methyl-4-amino-5-hydroxymethylpyrimidine diphosphate + ADP ⇌ ATP + 4-amino-2-methyl-5-phosphonatomethylpyrimidine(2-) in the intracellular. ATP:4-amino-2-methyl-5-phosphomethylpyrimidine phosphotransferase (EC 2.7.4.7), encoded by Franean1_1127 or MetaCyc_GHPI_1145_MONOMER.
- H(+) + 2-Methyl-4-amino-5-hydroxymethylpyrimidine diphosphate + 4-methyl-5-(2-phosphonatooxyethyl)thiazole(2-) ⇌ diphosphate(3-) + thiamine(1+) monophosphate(2-) in the intracellular. 2-methyl-4-amino-5-hydroxymethylpyrimidine-diphosphate:4-methyl-5-(2-phosphoethyl)-thiazole 2-methyl-4-aminopyridine-5-methenyltransferase (EC 2.5.1.3), encoded by Franean1_1842 or MetaCyc_GHPI_1861_MONOMER.
- ATP + thiamine(1+) monophosphate(2-) ⇌ ADP + Thiamine diphosphate in the intracellular. ATP:thiamin-phosphate phosphotransferase (EC 2.7.4.16), encoded by Franean1_0986 or MetaCyc_GHPI_999_MONOMER.
- H2O + Thiamine diphosphate ⇌ H(+) + thiamine(1+) monophosphate(2-) + phosphate in the intracellular. Thiamin diphosphate phosphohydrolase (EC 3.6.1.15), encoded by Franean1_0986.
- H(+) + pyruvate + D-glyceraldehyde 3-phosphate ⇌ CO(2) + 1-deoxy-D-xylulose 5-phosphate(2-) in the intracellular. 1-Deoxy-D-xylulose-5-phosphate pyruvate-lyase (carboxylating) (EC 2.2.1.7), encoded by Franean1_5184 or MetaCyc_GHPI_5204_MONOMER.
- 2-(2-carboxy-4-methylthiazol-5-yl)ethyl phosphate ⇌ (R,Z)- 2-(2-carboxy-4-methylthiazol-5(2H)-ylidene)ethyl phosphate in the intracellular. 2-(2-carboxy-4-methylthiazol-5-yl)ethyl phosphate isomerase (EC 5.3.99.10), no gene assigned.